Organism: Fregata magnificens. Proteins placed by automatic annotation (unreviewed entries).

Sub-pathway: CDP-diacylglycerol from sn-glycerol 3-phosphate
Step 3 of 3: phosphatidate cytidylyltransferase (EC 2.7.7.41). Genes: Cds2 (FREMAG_R07457, A0A850VKI8)
  a 1,2-diacyl-sn-glycero-3-phosphate + CTP + H(+) = a CDP-1,2-diacyl-sn-glycerol + diphosphate [RHEA:16229]
  1-hexadecanoyl-2-(5Z,8Z,11Z,14Z-eicosatetraenoyl)-sn-glycero-3-phosphate + CTP + H(+) = 1-hexadecanoyl-2-(5Z,8Z,11Z,14Z-eicosatetraenoyl)-sn-glycero-3-cytidine-5'-diphosphate + diphosphate [RHEA:45652]
  1,2-di-(9Z-octadecenoyl)-sn-glycero-3-phosphate + CTP + H(+) = 1,2-di-(9Z-octadecenoyl)-sn-glycero-3-cytidine-5'-diphosphate + diphosphate [RHEA:45676]
  1,2-di-(9Z,12Z-octadecadienoyl)-sn-glycero-3-phosphate + CTP + H(+) = 1,2-di-(9Z,12Z-octadecadienoyl)-sn-glycero-3-cytidine-5'-diphosphate + diphosphate [RHEA:45672]
  1-octadecanoyl-2-(9Z,12Z-octadecadienoyl)-sn-glycero-3-phosphate + CTP + H(+) = 1-octadecanoyl-2-(9Z,12Z-octadecadienoyl)-sn-glycero-3-cytidine-5'-diphosphate + diphosphate [RHEA:45660]
  1-octadecanoyl-2-(4Z,7Z,10Z,13Z,16Z,19Z-docosahexaenoyl)-sn-glycero-3-phosphate + CTP + H(+) = 1-octadecanoyl-2-(4Z,7Z,10Z,13Z,16Z,19Z-docosahexaenoyl)-sn-glycero-3-cytidine-5'-diphosphate + diphosphate [RHEA:45668]
  1-octadecanoyl-2-(5Z,8Z,11Z,14Z-eicosatetraenoyl)-sn-glycero-3-phosphate + CTP + H(+) = 1-octadecanoyl-2-(5Z,8Z,11Z,14Z-eicosatetraenoyl)-sn-glycero-3-cytidine-5'-diphosphate + diphosphate [RHEA:45648]
  1-octadecanoyl-2-(9Z-octadecenoyl)-sn-glycero-3-phosphate + CTP + H(+) = 1-octadecanoyl-2-(9Z-octadecenoyl)-sn-glycero-3-cytidine-5'-diphosphate + diphosphate [RHEA:45664]
  1,2-di-(5Z,8Z,11Z,14Z)-eicosatetraenoyl-sn-glycero-3-phosphate + CTP + H(+) = 1,2-di-(5Z,8Z,11Z,14Z-eicosatetraenoyl)-sn-glycero-3-cytidine-5'-diphosphate + diphosphate [RHEA:45656]
Step 3 of 3: phosphatidate cytidylyltransferase (EC 2.7.7.41). Genes: Cds1 (FREMAG_R06033, A0A850VPG2)
  a 1,2-diacyl-sn-glycero-3-phosphate + CTP + H(+) = a CDP-1,2-diacyl-sn-glycerol + diphosphate [RHEA:16229]
  1,2-di-(9Z,12Z-octadecadienoyl)-sn-glycero-3-phosphate + CTP + H(+) = 1,2-di-(9Z,12Z-octadecadienoyl)-sn-glycero-3-cytidine-5'-diphosphate + diphosphate [RHEA:45672]
  1-octadecanoyl-2-(5Z,8Z,11Z,14Z-eicosatetraenoyl)-sn-glycero-3-phosphate + CTP + H(+) = 1-octadecanoyl-2-(5Z,8Z,11Z,14Z-eicosatetraenoyl)-sn-glycero-3-cytidine-5'-diphosphate + diphosphate [RHEA:45648]
  1-octadecanoyl-2-(9Z-octadecenoyl)-sn-glycero-3-phosphate + CTP + H(+) = 1-octadecanoyl-2-(9Z-octadecenoyl)-sn-glycero-3-cytidine-5'-diphosphate + diphosphate [RHEA:45664]
  1-hexadecanoyl-2-(5Z,8Z,11Z,14Z-eicosatetraenoyl)-sn-glycero-3-phosphate + CTP + H(+) = 1-hexadecanoyl-2-(5Z,8Z,11Z,14Z-eicosatetraenoyl)-sn-glycero-3-cytidine-5'-diphosphate + diphosphate [RHEA:45652]
  1,2-di-(5Z,8Z,11Z,14Z)-eicosatetraenoyl-sn-glycero-3-phosphate + CTP + H(+) = 1,2-di-(5Z,8Z,11Z,14Z-eicosatetraenoyl)-sn-glycero-3-cytidine-5'-diphosphate + diphosphate [RHEA:45656]
  1,2-di-(9Z-octadecenoyl)-sn-glycero-3-phosphate + CTP + H(+) = 1,2-di-(9Z-octadecenoyl)-sn-glycero-3-cytidine-5'-diphosphate + diphosphate [RHEA:45676]
  1-octadecanoyl-2-(9Z,12Z-octadecadienoyl)-sn-glycero-3-phosphate + CTP + H(+) = 1-octadecanoyl-2-(9Z,12Z-octadecadienoyl)-sn-glycero-3-cytidine-5'-diphosphate + diphosphate [RHEA:45660]
  1-octadecanoyl-2-(4Z,7Z,10Z,13Z,16Z,19Z-docosahexaenoyl)-sn-glycero-3-phosphate + CTP + H(+) = 1-octadecanoyl-2-(4Z,7Z,10Z,13Z,16Z,19Z-docosahexaenoyl)-sn-glycero-3-cytidine-5'-diphosphate + diphosphate [RHEA:45668]

Pathway: CDP-diacylglycerol biosynthesis (phospholipid metabolism) in Fregata magnificens.
